MapMan bin: Protein homeostasis > ubiquitin-proteasome system > ubiquitin-fold protein deconjugation > ubiquitin deconjugation > OTU deubiquitinase activities > deubiquitinase (OTU5)
Species: Arabidopsis thaliana
Database: MapMan bin assignment (MapMan store resource 532)
Identifier: 19.2.3.1.2.4
Parent bin: Protein homeostasis > ubiquitin-proteasome system > ubiquitin-fold protein deconjugation > ubiquitin deconjugation > OTU deubiquitinase activities

Genes assigned to this bin (1):
- AT3G62940 (Cysteine proteinases superfamily protein)
